A KEGG organism pathway
Organism: Burkholderia semiarida (Prokaryotes > Bacteria > Betaproteobacteria > Burkholderia)
Genes are placed on KEGG's reference pathway by orthology. The organism may not use every step.
Only part of this genome's gene assignments is listed here.

Reactions
  L-Methionine => S-Adenosyl-L-methionine. Orthophosphate + Diphosphate + S-Adenosyl-L-methionine <=> ATP + L-Methionine + H2O (R00177, EC 2.5.1.6). Catalysed by S-adenosylmethionine synthetase: metK (R0290_15925).
  cis-beta-D-Glucosyl-2-hydroxycinnamate => cis-2-Hydroxycinnamate. cis-beta-D-Glucosyl-2-hydroxycinnamate + H2O <=> cis-2-Hydroxycinnamate + D-Glucose (R04998, EC 3.2.1.21). Catalysed by beta-glucosidase: R0290_25870.
  3-Dehydroshikimate => 3,5-Dehydroshikimate. 3-Dehydroshikimate + NADP+ <=> 3,5-Dehydroshikimate + NADPH + H+ (R12885, EC 1.1.1.25). Catalysed by shikimate dehydrogenase: aroE (R0290_02905), aroE (R0290_31410).

The pathway described above: Biosynthesis of various plant secondary metabolites - Burkholderia semiarida
KEGG pathway bser00999
Class: Metabolism > Biosynthesis of other secondary metabolites
